Organism: Auxenochlorella protothecoides. Proteins placed by automatic annotation (unreviewed entries).

Other members. Genes: F751_0211 (A0A087SE73), F751_6177 (A0A087SHL8), F751_4458 (A0A087SN84)

Pathway: NAD(+) biosynthesis (cofactor biosynthesis) in Auxenochlorella protothecoides.
